Organism: Teratosphaeria nubilosa. Proteins placed by automatic annotation (unreviewed entries).

Sub-pathway: alpha-D-mannose 1-phosphate from D-fructose 6-phosphate
Step 1 of 2: mannose-6-phosphate isomerase (EC 5.3.1.8). Genes: EJ03DRAFT_314697 (A0A6G1L5E8), EJ03DRAFT_370519 (A0A6G1LNQ2)
  D-mannose 6-phosphate = D-fructose 6-phosphate [RHEA:12356]
Step 2 of 2: phosphomannomutase (EC 5.4.2.8). Genes: EJ03DRAFT_327007 (A0A6G1LAG6)
  alpha-D-mannose 1-phosphate = D-mannose 6-phosphate [RHEA:11140]

Sub-pathway: GDP-alpha-D-mannose from alpha-D-mannose 1-phosphate (GTP route)
Step 1 of 1: mannose-1-phosphate guanylyltransferase (EC 2.7.7.13). Genes: EJ03DRAFT_335477 (A0A6G1LCZ9)
  alpha-D-mannose 1-phosphate + GTP + H(+) = GDP-alpha-D-mannose + diphosphate [RHEA:15229]

Pathway: GDP-alpha-D-mannose biosynthesis (nucleotide-sugar biosynthesis) in Teratosphaeria nubilosa.
